A KEGG organism pathway
Organism: Roseicyclus marinus (Prokaryotes > Bacteria > Alphaproteobacteria > Roseicyclus)
Genes are placed on KEGG's reference pathway by orthology. The organism may not use every step.

[Interactions and regulation (reference wiring, genes placed by orthology)]
  Orthophosphate is linked to phoR (relation type not given).
  phoR activates phoR1 by phosphorylation.
  Potassium cation is linked to MACH21_18650 [envZ] (relation type not given).
  MACH21_18650 [envZ] activates MACH21_33730 [ompR] by phosphorylation.
  MACH21_27900 [tctE] activates MACH21_27890 [tctD] by phosphorylation.
  MACH21_27890 [tctD] induces expression of MACH21_01640 [tctA] group (MACH21_01640 [tctA], MACH21_02150 [tctA], MACH21_12640 [tctA], MACH21_16350 [tctA], MACH21_20950 [tctA], MACH21_27870 [tctA]), MACH21_01630 [tctB]/MACH21_16360 [tctB]/MACH21_20960 [tctB] and MACH21_01620 [tctC] group (MACH21_01620 [tctC], MACH21_02130 [tctC], MACH21_12620 [tctC], MACH21_16370 [tctC], MACH21_27880 [tctC]).
  glnD activates glnK/glnB-1.
  glnK/glnB-1 activates ntrB.
  ntrB activates ntrC by phosphorylation.
  ntrC induces expression of glnA/MACH21_05670 [glnA]/MACH21_05690 [glnA].
  Nitrogen is linked to ntrB and ntrY (relation type not given).
  ntrY activates ntrX by phosphorylation.
  Succinate/(S)-Malate/L-Aspartate is linked to MACH21_13010 [dctB]/MACH21_17670 [dctB] (relation type not given).
  MACH21_13010 [dctB]/MACH21_17670 [dctB] activates MACH21_13000 [dctD] by phosphorylation.
  MACH21_30760 [chvG] activates MACH21_18350 [chvI]/MACH21_30750 [chvI] by phosphorylation.
  MACH21_15300 [cckA] activates MACH21_13760 [chpT] by phosphorylation.
  MACH21_13760 [chpT] activates ctrA by phosphorylation.
  MACH21_07350 [pleD] is linked to 3',5'-Cyclic diGMP (relation type not given).
  regB activates regA by phosphorylation.
  regA induces expression of puc2B/MACH21_15650 [pucA], pufM group (pufM, pufA, pufB, MACH21_32850 [pufL]), puhA, cycA group (cycA, MACH21_08490 [CYC], MACH21_17320 [CYC], MACH21_30030 [CYC]), fbcF, fbcB, fbcC, ccoN, ccoO, MACH21_29920 [ccoQ], ccoP, MACH21_04050 [cydA] and MACH21_04060 [cydB].

[Genes]
  phoR (MACH21_16050): two-component sensor histidine kinase [K07636; EC 2.7.13.3]
  phoR1 (MACH21_03400): DNA-binding response regulator [K07657]
  pstS (MACH21_03350): phosphonate ABC transporter substrate-binding protein [K02040]
  MACH21_31880: OmpA family protein [K02040]
  MACH21_18650: two-component sensor histidine kinase [K07638; EC 2.7.13.3]
  MACH21_33730: DNA-binding response regulator [K07659]
  MACH21_06810: serine protease [K04771; EC 3.4.21.107]
  MACH21_27900: histidine kinase [K07649; EC 2.7.13.3]
  MACH21_27890: DNA-binding response regulator [K07774]
  MACH21_01640: hypothetical protein [K07793]
  MACH21_02150: hypothetical protein [K07793]
  MACH21_12640: tricarboxylate transporter [K07793]
  MACH21_16350: hypothetical protein [K07793]
  MACH21_20950: hypothetical protein [K07793]
  MACH21_27870: hypothetical protein [K07793]
  MACH21_01630: hypothetical protein [K07794]
  MACH21_16360: hypothetical protein [K07794]
  MACH21_20960: hypothetical protein [K07794]
  MACH21_01620: hypothetical protein [K07795]
  MACH21_02130: exported protein [K07795]
  MACH21_12620: tricarboxylate transporter [K07795]
  MACH21_16370: tricarboxylate transporter [K07795]
  MACH21_27880: hypothetical protein [K07795]
  ctaA (MACH21_14210): heme A synthase [K02259; EC 1.17.99.9]
  dnaA (MACH21_00010): chromosomal replication initiator protein DnaA [K02313]
  MACH21_30760: sensor histidine kinase [K14980; EC 2.7.13.3]
  MACH21_18350: DNA-binding response regulator [K14981]
  MACH21_30750: DNA-binding response regulator [K14981]
  flcA_1 (MACH21_18980): LuxR family transcriptional regulator [K07685]
  flcA_2 (MACH21_25620): LuxR family transcriptional regulator [K07685]
  MACH21_28780: LuxR family transcriptional regulator [K07782]
  MACH21_09510: hypothetical protein [K10255; EC 1.14.19.23, 1.14.19.45]
  MACH21_23550: hypothetical protein [K02651]
  MACH21_29790: hypothetical protein [K02651]
  MACH21_23560: Flp pilus assembly protein CpaB [K02279]
  MACH21_23570: general secretion pathway protein [K02280]
  MACH21_23590: pilus assembly protein CpaE [K02282]
  MACH21_23600: Flp pilus assembly protein, ATPase CpaF [K02283; EC 7.4.2.8]
  MACH21_23610: pilus assembly protein TadB [K12510]
  MACH21_23620: pilus assembly protein TadC [K12511]
  glnD (MACH21_05420): bifunctional uridylyltransferase/uridylyl-removing enzyme [K00990; EC 2.7.7.59]
  glnK (MACH21_01020): nitrogen regulatory protein P-II 1 [K04751]
  glnB-1 (MACH21_11210): nitrogen regulatory protein P-II 1 [K04751]
  ntrB (MACH21_12920): PAS domain-containing sensor histidine kinase [K07708; EC 2.7.13.3]
  ntrC (MACH21_12930): nitrogen regulation protein NR(I) [K07712]
  MACH21_05670: glutamine synthetase [K01915; EC 6.3.1.2]
  MACH21_05690: glutamine synthetase [K01915; EC 6.3.1.2]
  glnA (MACH21_11200): glutamine synthetase [K01915; EC 6.3.1.2]
  ntrY (MACH21_12940): PAS domain-containing sensor histidine kinase [K13598; EC 2.7.13.3]
  ntrX (MACH21_12950): sigma-54-dependent Fis family transcriptional regulator [K13599]
  MACH21_02770: acetyl-CoA acetyltransferase [K00626; EC 2.3.1.9]
  MACH21_09710: acetyl-CoA acetyltransferase [K00626; EC 2.3.1.9]
  MACH21_30180: acetyl-CoA acetyltransferase [K00626; EC 2.3.1.9]
  MACH21_32070: 3-ketoacyl-CoA thiolase [K00626; EC 2.3.1.9]
  MACH21_13010: two-component sensor histidine kinase [K10125; EC 2.7.13.3]
  MACH21_17670: two-component sensor histidine kinase [K10125; EC 2.7.13.3]
  MACH21_13000: Fis family transcriptional regulator [K10126]
  MACH21_27990: chemotaxis protein [K03406]
  MACH21_29280: hypothetical protein [K03406]
  MACH21_07350: diguanylate cyclase response regulator [K02488; EC 2.7.7.65]
  MACH21_15300: hybrid sensor histidine kinase/response regulator [K13587; EC 2.7.13.3]
  MACH21_13760: hypothetical protein [K13588]
  ctrA (MACH21_13170): DNA-binding response regulator [K13584]
  MACH21_00230: C4-dicarboxylate ABC transporter [K11688]
  MACH21_03790: C4-dicarboxylate ABC transporter substrate-binding protein [K11688]
  MACH21_04240: ABC transporter substrate-binding protein [K11688]
  MACH21_10550: C4-dicarboxylate ABC transporter substrate-binding protein [K11688]
  MACH21_12460: C4-dicarboxylate ABC transporter [K11688]
  MACH21_12580: C4-dicarboxylate ABC transporter substrate-binding protein [K11688]
  MACH21_17010: C4-dicarboxylate ABC transporter [K11688]
  MACH21_18840: C4-dicarboxylate ABC transporter substrate-binding protein [K11688]
  MACH21_31330: ABC transporter substrate-binding protein [K11688]
  MACH21_03800: membrane protein [K11689]
  MACH21_04230: hypothetical protein [K11689]
  MACH21_12570: hypothetical protein [K11689]
  MACH21_17020: hypothetical protein [K11689]
  MACH21_18830: hypothetical protein [K11689]
  MACH21_31320: TRAP transporter small permease protein [K11689]
  MACH21_03810: C4-dicarboxylate ABC transporter permease [K11690]
  MACH21_04220: C4-dicarboxylate ABC transporter permease [K11690]
  MACH21_12560: C4-dicarboxylate ABC transporter permease [K11690]
  MACH21_17030: hypothetical protein [K11690]
  MACH21_18820: C4-dicarboxylate ABC transporter permease [K11690]
  MACH21_31310: C4-dicarboxylate ABC transporter [K11690]
  MACH21_10540: hypothetical protein [K21393]
  regB (MACH21_00930): sensor histidine kinase RegB [K15011; EC 2.7.13.3]
  regA (MACH21_00910): photosynthetic apparatus regulatory protein RegA [K15012]
  MACH21_15650: hypothetical protein [K08930]
  puc2B (MACH21_15640): light-harvesting protein [K08939]
  pufM (MACH21_32860): reaction center protein M chain [K08929]
  MACH21_32850: reaction center protein L chain [K08928]
  pufA (MACH21_32840): light-harvesting protein B-875 alpha chain [K08926]
  pufB (MACH21_32830): light-harvesting protein B-875 beta chain [K08927]
  puhA (MACH21_33040): reaction center protein H chain [K13991]
  fbcF (MACH21_01510): ubiquinol-cytochrome c reductase iron-sulfur subunit [K00411; EC 7.1.1.8]
  fbcB (MACH21_01500): cytochrome b [K00412]
  fbcC (MACH21_01490): cytochrome c [K00413]
  MACH21_08490: hypothetical protein [K08738]
  MACH21_17320: hypothetical protein [K08738]
  MACH21_30030: cytochrome c [K08738]
  cycA (MACH21_33110): cytochrome c2 [K08738]
  ccoN (MACH21_29940): cytochrome c oxidase, cbb3-type subunit I [K00404; EC 7.1.1.9]
  ccoO (MACH21_29930): cytochrome c oxidase, cbb3-type subunit II [K00405]
  MACH21_29920: hypothetical protein [K00407]
  ccoP (MACH21_29910): Cbb3-type cytochrome c oxidase subunit CcoP [K00406]
  MACH21_04050: cytochrome ubiquinol oxidase subunit I [K00425; EC 7.1.1.7]
  MACH21_04060: cytochrome bd ubiquinol oxidase subunit II [K00426; EC 7.1.1.7]
  MACH21_06450: transporter [K12340]
  MACH21_25030: sugar ABC transporter substrate-binding protein [K01991]
  MACH21_33590: polysaccharide biosynthesis protein [K01991]
  MACH21_25190: acid phosphatase [K25307; EC 3.1.3.48]
  MACH21_27090: beta-mannanase [K01179; EC 3.2.1.4]

The pathway described above: Two-component system - Roseicyclus marinus
KEGG pathway rmai02020
Class: Environmental Information Processing > Signal transduction
